MapMan bin: RNA biosynthesis > RNA polymerase II-dependent transcription > transcription co-activation > TFIId complex > TATA-box-binding component
Species: Selaginella moellendorffii
Database: MapMan bin assignment (PLAZA 5.0)
Identifier: 15.3.4.2.1
Parent bin: RNA biosynthesis > RNA polymerase II-dependent transcription > transcription co-activation > TFIId complex

Genes assigned to this bin (2):
- SMO361G0654
- SMO116G0412
